S-adenosyl-L-methionine biosynthesis in Allomuricauda ruestringensis DSM 13258

Class: Amino-acid biosynthesis. Proteins placed by automatic annotation (unreviewed entries).

Sub-pathway: S-adenosyl-L-methionine from L-methionine
Step 1 of 1: methionine adenosyltransferase (EC 2.5.1.6). Genes: metK (Murru_1950, G2PKH0)
  L-methionine + ATP + H2O = S-adenosyl-L-methionine + phosphate + diphosphate [RHEA:21080]
